Organism: Chinchilla lanigera
Source: Rat Genome Database Pathway Ontology annotations
Evidence codes: ISO sequence orthology

Genes annotated directly: ISO from SMPDB (31):
- Scnn1d (sodium channel epithelial 1 subunit delta)
- Slc12a1 (solute carrier family 12 member 1)
- Atp1a2 (ATPase Na+/K+ transporting subunit alpha 2)
- Atp1b2 (ATPase Na+/K+ transporting subunit beta 2)
- Slc7a7 (solute carrier family 7 member 7)
- Aqp1 (aquaporin 1 (Colton blood group))
- Nr3c2 (nuclear receptor subfamily 3 group C member 2)
- Aqp3 (aquaporin 3 (Gill blood group))
- Aqp2 (aquaporin 2)
- Atp1b3 (ATPase Na+/K+ transporting subunit beta 3)
- Slc3a1 (solute carrier family 3 member 1)
- Atp1b4 (ATPase Na+/K+ transporting family member beta 4)
- Slc7a8 (solute carrier family 7 member 8)
- Atp1a1 (ATPase Na+/K+ transporting subunit alpha 1)
- Atp1a3 (ATPase Na+/K+ transporting subunit alpha 3)
- Slc7a5 (solute carrier family 7 member 5)
- Slc3a2 (solute carrier family 3 member 2)
- Slc7a6 (solute carrier family 7 member 6)
- Atp1b1 (ATPase Na+/K+ transporting subunit beta 1)
- Scnn1b (sodium channel epithelial 1 subunit beta)
- Slc12a3 (solute carrier family 12 member 3)
- Slc22a2 (solute carrier family 22 member 2)
- Slc14a2 (solute carrier family 14 member 2)
- Fxyd2 (FXYD domain containing ion transport regulator 2)
- Scnn1a (sodium channel epithelial 1 subunit alpha)
- Scnn1g (sodium channel epithelial 1 subunit gamma)
- Slc7a9 (solute carrier family 7 member 9)
- Slc12a6 (solute carrier family 12 member 6)
- Slc38a4 (solute carrier family 38 member 4)
- Slc22a6 (solute carrier family 22 member 6)
- Slc1a1 (solute carrier family 1 member 1)

Pathway: amiloride pharmacodynamics pathway
The pathway of amiloride-target interaction and of the biochemical or physiological responses to drug. The drug blocks the epithelial sodium channels and is used in the treatment of hypertension and congestive heart failure. Genetic variations can cause differences in the response of the organism to the drug.
Identifier: PW:0001640
Parent terms: is a amiloride drug pathway
